Purine catabolism in Bacillus altitudinis 41KF2b
Subsystem of AGORA2 Bacillus altitudinis 41KF2b, a genome-scale metabolic model of Bacillus altitudinis 41KF2b, version 2.01. It holds 10 reactions and 12 genes.

1. 5aizc decarboxylase, EC 4.1.1.21
   5-amino-1-(5-phospho-D-ribosyl)imidazole-4-carboxylate + H+ -> 5-amino-1-(5-phospho-D-ribosyl)imidazole + CO2  (cytosol)
   Genes: (g.239788.CDS.3578 and g.239788.CDS.3617) or g.239788.CDS.3617 or g.239788.CDS.3578

2. adenosine hydrolase, EC 3.2.2.8
   Adenosine + H2O -> Adenine + D-ribose  (cytosol)
   Genes: g.239788.CDS.3113 or g.239788.CDS.3278

3. Purine-Nucleoside Phosphorylase (Deoxyadenosine), EC 2.4.2.1
   2-deoxyadenosine + phosphate <-> 2-Deoxy-D-ribose 1-phosphate + Adenine  (cytosol)
   Genes: g.239788.CDS.2189 or g.239788.CDS.2453 or g.239788.CDS.2279

4. Purine-Nucleoside Phosphorylase (Deoxyguanosine), EC 2.4.2.1, 2.4.2.4
   Deoxyguanosine + phosphate <-> 2-Deoxy-D-ribose 1-phosphate + Guanine  (cytosol)
   Genes: g.239788.CDS.2189 or g.239788.CDS.2453 or g.239788.CDS.2279

5. Purine-Nucleoside Phosphorylase (Deoxyinosine), EC 2.4.2.1, 2.4.2.4
   Deoxyinosine + phosphate <-> 2-Deoxy-D-ribose 1-phosphate + Hypoxanthine  (cytosol)
   Genes: g.239788.CDS.2189 or g.239788.CDS.2279 or g.239788.CDS.2453

6. Purine-Nucleoside Phosphorylase (Inosine), EC 2.4.2.1, 2.4.2.15
   Inosine + phosphate <-> Hypoxanthine + alpha-D-Ribose 1-phosphate  (cytosol)
   Genes: g.239788.CDS.2279 or g.239788.CDS.2453 or g.239788.CDS.2189

7. Purine-Nucleoside Phosphorylase (Guanosine), EC 2.4.2.1, 2.4.2.15
   Guanosine + phosphate <-> Guanine + alpha-D-Ribose 1-phosphate  (cytosol)
   Genes: g.239788.CDS.2189 or g.239788.CDS.2279 or g.239788.CDS.2453

8. Guanine Deaminase, EC 3.5.4.3
   Guanine + H2O + H+ -> Ammonium + Xanthine  (cytosol)
   Genes: g.239788.CDS.122

9. xanthine phosphoribosyltransferase, EC 2.4.2.22, 2.4.2.8
   5-Phospho-alpha-D-ribose 1-diphosphate + Xanthine -> Diphosphate + Xanthosine 5-phosphate  (cytosol)
   Genes: g.239788.CDS.3666 or g.239788.CDS.2620

10. 5-Nucleotidase (IMP), EC 3.1.3.5, 3.1.3.99
   H2O + IMP -> Inosine + phosphate  (cytosol)
   Genes: g.239788.CDS.2600 or g.239788.CDS.3557

Genes: g.239788.CDS.3578, g.239788.CDS.3617, g.239788.CDS.3113, g.239788.CDS.3278, g.239788.CDS.122, g.239788.CDS.2600, g.239788.CDS.3557, g.239788.CDS.2189, g.239788.CDS.2453, g.239788.CDS.2279, g.239788.CDS.3666, g.239788.CDS.2620